A KEGG organism pathway
Organism: Mesotoga infera (Prokaryotes > Bacteria > Thermotogota > Mesotoga)
Projected from a reference pathway through KEGG orthologs, so not all of it need apply to this organism.

Reactions
- Adenylyl-[sulfur-carrier protein] => Thiocarboxy-[sulfur-carrier protein]. [Enzyme]-S-sulfanylcysteine + Adenylyl-[sulfur-carrier protein] + Reduced acceptor <=> AMP + Thiocarboxy-[sulfur-carrier protein] + [Enzyme]-cysteine + Acceptor (R07461, EC 2.8.1.4). Catalysed by tRNA uracil 4-sulfurtransferase: thiI (MESINF_1834).
- Thiamin monophosphate => Thiamine. Thiamin monophosphate + H2O <=> Thiamine + Orthophosphate (R02135, EC 3.1.3.1, 3.1.3.100). Catalysed by alkaline phosphatase: MESINF_2808; ribosome biogenesis GTPase / thiamine phosphate phosphatase: rsgA (MESINF_0391), rsgA (MESINF_2442).
- Thiamine => Thiamin diphosphate. ATP + Thiamine <=> AMP + Thiamin diphosphate (R00619, EC 2.7.6.2). Catalysed by thiamine pyrophosphokinase: MESINF_1983.
- Thiamin diphosphate => Thiamin monophosphate. Thiamin diphosphate + H2O <=> Thiamin monophosphate + Orthophosphate (R00615, EC 3.6.1.15, 3.6.1.-). Catalysed by nucleoside-triphosphatase: MESINF_1031; ribosome biogenesis GTPase / thiamine phosphate phosphatase: rsgA.
- Thiamin diphosphate => Thiamin triphosphate. Thiamin diphosphate + ADP <=> Thiamin triphosphate + AMP (R11319, EC 2.7.4.3). Catalysed by adenylate kinase: adk (MESINF_0331).
- D-Glyceraldehyde 3-phosphate + Pyruvate => 1-Deoxy-D-xylulose 5-phosphate. Pyruvate + D-Glyceraldehyde 3-phosphate <=> 1-Deoxy-D-xylulose 5-phosphate + CO2 (R05636, EC 2.2.1.7). Catalysed by 1-deoxy-D-xylulose-5-phosphate synthase: dxs (MESINF_0177).
- [Enzyme]-cysteine + L-Cysteine => [Enzyme]-S-sulfanylcysteine. [Enzyme]-cysteine + L-Cysteine <=> [Enzyme]-S-sulfanylcysteine + L-Alanine (R07460, EC 2.8.1.7). Catalysed by cysteine desulfurase: iscS (MESINF_0303).

This pathway is Thiamine metabolism - Mesotoga infera.
KEGG pathway minf00730
Class: Metabolism > Metabolism of cofactors and vitamins
